Organism: Paraburkholderia dinghuensis. Proteins placed by automatic annotation (unreviewed entries).

Sub-pathway: acetyl-CoA from acetate
Step 1 of 2: acetate kinase (EC 2.7.2.1). Genes: ackA (D1Y85_24725, A0A3N6M9Y3), ackA (D1Y85_10220, A0A3N6MTC3), ackA (D1Y85_17670, A0A3N6PXJ8)
  acetate + ATP = acetyl phosphate + ADP [RHEA:11352]

Not placed at a step:
Other members. Genes: D1Y85_24710 (A0A3N6MS18)

Pathway: acetyl-CoA biosynthesis (metabolic intermediate biosynthesis) in Paraburkholderia dinghuensis.
